Starch and sucrose metabolism - Neisseria animaloris
KEGG pathway nani00500
Organism: Neisseria animaloris (Prokaryotes > Bacteria > Betaproteobacteria > Neisseria)
Projected from a reference pathway through KEGG orthologs, so not all of it need apply to this organism.
Class: Metabolism > Carbohydrate metabolism

Reactions
D-Glucose 1-phosphate => UDP-glucose. UTP + D-Glucose 1-phosphate <=> Diphosphate + UDP-glucose (R00289, EC 2.7.7.9). Catalysed by UTP--glucose-1-phosphate uridylyltransferase: gtaB (NCTC12227_00544).
D-Glucose 1-phosphate <=> D-Glucose 6-phosphate (R08639, EC 5.4.2.2). Catalysed by phosphomannomutase / phosphoglucomutase: algC (NCTC12227_01175).
D-Glucose => D-Glucose 6-phosphate. ATP + D-Glucose <=> ADP + D-Glucose 6-phosphate (R00299, EC 2.7.1.2). Catalysed by glucokinase: glk (NCTC12227_00443).
D-Glucose 6-phosphate <=> D-Fructose 6-phosphate (R00771, EC 5.3.1.9). Catalysed by glucose-6-phosphate isomerase: pgi2 (NCTC12227_00080), pgi1 (NCTC12227_00446).
D-Fructose => D-Fructose 6-phosphate. ATP + D-Fructose <=> ADP + D-Fructose 6-phosphate (R00760, EC 2.7.1.4). Catalysed by fructokinase: rbsK_2 (NCTC12227_01427).
